L-proline degradation into L-glutamate in Virgibacillus indicus

Class: Amino-acid degradation. Proteins placed by automatic annotation (unreviewed entries).

Sub-pathway: L-glutamate from L-proline
Step 1 of 2: proline dehydrogenase (EC 1.5.5.2). Genes: CIL03_05315 (A0A265NFL0)
  L-proline + a quinone = (S)-1-pyrroline-5-carboxylate + a quinol + H(+) [RHEA:23784]
Step 2 of 2: L-glutamate gamma-semialdehyde dehydrogenase (EC 1.2.1.88). Genes: pruA (CIL03_05320, A0A265NH39)
  L-glutamate 5-semialdehyde + NAD(+) + H2O = L-glutamate + NADH + 2 H(+) [RHEA:30235]
